Phenylacetate degradation in Streptomyces seoulensis

Class: Aromatic compound metabolism. Proteins placed by automatic annotation (unreviewed entries).

Member: phenylacetate--CoA ligase (EC 6.2.1.30). Genes: paaF (D0Z67_00885, A0A4P6TS65)
  2-phenylacetate + ATP + CoA = phenylacetyl-CoA + AMP + diphosphate [RHEA:20956]
